A KEGG organism pathway
Organism: Pseudomonas beijingensis (Prokaryotes > Bacteria > other Gammaproteobacteria > Pseudomonas)
Genes are placed on KEGG's reference pathway by orthology. The organism may not use every step.
Only part of this genome's gene assignments is listed here.

Reaction sequence 1 (genes listed for only part of it)
(1) 3-Phospho-D-glycerate => 3-Phosphonooxypyruvate. Reaction R01513.
(2) 3-Phosphonooxypyruvate => O-Phospho-L-serine. O-Phospho-L-serine + 2-Oxoglutarate <=> 3-Phosphonooxypyruvate + L-Glutamate (R04173, EC 2.6.1.52). Catalysed by phosphoserine aminotransferase: serC (PSH84_12855).
(3) O-Phospho-L-serine => L-Serine. O-Phospho-L-serine + H2O <=> L-Serine + Orthophosphate (R00582, EC 3.1.3.3). Catalysed by phosphoserine / homoserine phosphotransferase: thrH (PSH84_05170).

Reaction sequence 2 (genes listed for only part of it)
(1) Formaldehyde => Glycerone. Reaction R01440.
(2) Glycerone => Glycerone phosphate. Reaction R01011.
(3) Glycerone phosphate <=> D-Fructose 1,6-bisphosphate. D-Fructose 1,6-bisphosphate <=> Glycerone phosphate + D-Glyceraldehyde 3-phosphate (R01068, EC 4.1.2.13). Catalysed by fructose-bisphosphate aldolase, class II: fba (PSH84_26515).
(4) D-Fructose 1,6-bisphosphate => D-Fructose 6-phosphate. D-Fructose 1,6-bisphosphate + H2O <=> D-Fructose 6-phosphate + Orthophosphate (R00762, EC 3.1.3.11). Catalysed by fructose-1,6-bisphosphatase I: PSH84_06505.

Further reactions
  Glycine => L-Serine. 5,10-Methylenetetrahydrofolate + Glycine + H2O <=> Tetrahydrofolate + L-Serine (R00945, EC 2.1.2.1). Catalysed by glycine hydroxymethyltransferase: PSH84_26250.
  Hydroxypyruvate => D-Glycerate. D-Glycerate + NAD+ <=> Hydroxypyruvate + NADH + H+ (R01388, EC 1.1.1.29). Catalysed by glycerate dehydrogenase: PSH84_09270.
  2-Phospho-D-glycerate <=> Phosphoenolpyruvate. 2-Phospho-D-glycerate <=> Phosphoenolpyruvate + H2O (R00658, EC 4.2.1.11). Catalysed by enolase 1/2/3: eno (PSH84_10330).
  Phosphoenolpyruvate => Oxaloacetate. Orthophosphate + Oxaloacetate <=> H2O + Phosphoenolpyruvate + CO2 (R00345, EC 4.1.1.31). Catalysed by phosphoenolpyruvate carboxylase: ppc (PSH84_10065).
  Acetyl phosphate <=> Acetyl-CoA. Acetyl-CoA + Orthophosphate <=> CoA + Acetyl phosphate (R00230, EC 2.3.1.8). Catalysed by phosphate acetyltransferase: pta (PSH84_01220).
  L-Serine => 5,10-Methylenetetrahydromethanopterin. L-Serine + 5,6,7,8-Tetrahydromethanopterin <=> 5,10-Methylenetetrahydromethanopterin + Glycine + H2O (R09099, EC 2.1.2.1). Catalysed by glycine hydroxymethyltransferase: PSH84_26250.
  2-Phospho-D-glycerate <=> 3-Phospho-D-glycerate (R01518, EC 5.4.2.12). Catalysed by 2,3-bisphosphoglycerate-independent phosphoglycerate mutase: gpmI (PSH84_06415).
  Pyruvate => Phosphoenolpyruvate. ATP + Pyruvate + H2O <=> AMP + Phosphoenolpyruvate + Orthophosphate (R00199, EC 2.7.9.2). Catalysed by pyruvate, water dikinase: ppsA (PSH84_13580).
  Methylamine => Formaldehyde. Methylamine + H2O + 2 Amicyanin <=> Formaldehyde + Ammonia + 2 Reduced amicyanin + 2 H+ (R00606, EC 1.4.9.1). Catalysed by quinohemoprotein amine dehydrogenase: peaA (PSH84_16300).
  Formaldehyde => Formate. Formaldehyde + NAD+ + H2O <=> Formate + NADH + H+ (R00604, EC 1.2.1.46). Catalysed by glutathione-independent formaldehyde dehydrogenase: fdhA (PSH84_26220).
  S-Formylglutathione => Formate. S-Formylglutathione + H2O <=> Formate + Glutathione (R00527, EC 3.1.2.12). Catalysed by S-formylglutathione hydrolase: fghA (PSH84_10355).

The pathway described above: Methane metabolism - Pseudomonas beijingensis
KEGG pathway pbej00680
Class: Metabolism > Energy metabolism
